Protein modification > phosphorylation > CMGC protein kinase superfamily > CDK protein kinase families > protein kinase (CDKA)
Micromonas commoda, MapMan bin assignment (PLAZA 5.0)

Identifier: 18.4.3.1.1
Parent bin: Protein modification > phosphorylation > CMGC protein kinase superfamily > CDK protein kinase families

Genes assigned to this bin (1):
- MCO11G097
